Pathway: Starch and sucrose metabolism - Deinococcus radiodurans
KEGG pathway dra00500
Organism: Deinococcus radiodurans (Prokaryotes > Bacteria > Deinococcota > Deinococcus)
Genes are placed on KEGG's reference pathway by orthology. The organism may not use every step.
Class: Metabolism > Carbohydrate metabolism

Trehalose biosynthesis, D-glucose-1P => trehalose (module M00565, complete in this genome):
1. D-Glucose 1-phosphate => ADP-glucose. ATP + D-Glucose 1-phosphate <=> Diphosphate + ADP-glucose (R00948, EC 2.7.7.27). Catalysed by glucose-1-phosphate adenylyltransferase: DR_1689, DR_1824.
2. ADP-glucose => Amylose. ADP-glucose + Amylose <=> ADP + Amylose (R02421, EC 2.4.1.21). Catalysed by starch synthase: DR_0594.
3. Amylose <=> Starch (R02110, EC 2.4.1.18). Catalysed by 1,4-alpha-glucan branching enzyme: DR_1848.
4. Starch => Maltodextrin. Starch + n H2O <=> (n+1) Maltodextrin (R11261, EC 3.2.1.68). Catalysed by isoamylase: DR_0264.
5. Maltodextrin <=> 1-alpha-D-[(1->4)-alpha-D-Glucosyl](n-1)-alpha-D-glucopyranoside (R01824, EC 5.4.99.15). Catalysed by (1->4)-alpha-D-glucan 1-alpha-D-glucosylmutase: DR_0463.
6. 1-alpha-D-[(1->4)-alpha-D-Glucosyl](n-1)-alpha-D-glucopyranoside => alpha,alpha-Trehalose. 1-alpha-D-[(1->4)-alpha-D-Glucosyl](n-1)-alpha-D-glucopyranoside + H2O <=> alpha,alpha-Trehalose + Maltodextrin (R11256, EC 3.2.1.141). Catalysed by maltooligosyltrehalose trehalohydrolase: DR_0464.

Glycogen degradation, glycogen => glucose-6P (module M00855, partly present):
1. Starch => D-Glucose 1-phosphate. Starch + Orthophosphate <=> Amylose + D-Glucose 1-phosphate (R02111, EC 2.4.1.1). Catalysed by glycogen phosphorylase: DR_2195; pullulanase: DR_0405.
2. D-Glucose 1-phosphate <=> D-Glucose 6-phosphate (R08639, EC 5.4.2.2). Catalysed by phosphoglucomutase: pgm (DR_0303).

Further reactions:
- D-Glucose => D-Glucose 6-phosphate. ATP + D-Glucose <=> ADP + D-Glucose 6-phosphate (R00299, EC 2.7.1.2). Catalysed by glucokinase: DR_2296.
- D-Glucose 6-phosphate <=> D-Fructose 6-phosphate (R00771, EC 5.3.1.9). Catalysed by glucose-6-phosphate isomerase: pgi (DR_1742).
- Starch <=> Dextrin + Maltose (R02112, EC 3.2.1.133). Catalysed by cyclomaltodextrinase / maltogenic alpha-amylase / neopullulanase: DR_1141.
- Maltose => D-Glucose. Maltose + H2O <=> 2 D-Glucose (R00028, EC 3.2.1.20). Catalysed by alpha-glucosidase: DR_1375, DR_0723.
- Cyclomaltodextrin => Maltodextrin. Cyclomaltodextrin + H2O <=> Maltodextrin (R03122, EC 3.2.1.54). Catalysed by cyclomaltodextrinase / maltogenic alpha-amylase / neopullulanase: DR_1141.
- Maltodextrin => Maltose. Maltodextrin + H2O <=> Maltose (R11262, EC 3.2.1.133). Catalysed by cyclomaltodextrinase / maltogenic alpha-amylase / neopullulanase: DR_1141.
- Sucrose => D-Glucose + D-Fructose. Sucrose + H2O <=> D-Fructose + D-Glucose (R00801, EC 3.2.1.20). Catalysed by alpha-glucosidase: DR_1375, DR_0723.
- D-Fructose => D-Fructose 6-phosphate. ATP + D-Fructose <=> ADP + D-Fructose 6-phosphate (R00760, EC 2.7.1.4). Catalysed by fructokinase: DR_0728.

Compounds on the reference map, across all species:
UDP-glucose; D-Glucose; D-Fructose 6-phosphate; Sucrose; D-Glucose 6-phosphate; D-Fructose; D-Glucose 1-phosphate; Cellobiose; Maltose; Isomaltose; Starch; Dextran; GDP-glucose; ADP-glucose; CDP-glucose; beta-D-Glucose 1-phosphate; alpha,alpha'-Trehalose 6-phosphate; Amylose; Dextrin; Cellulose; beta-D-Glucoside; 1,3-beta-D-Glucan; Cyclomaltodextrin; alpha,alpha-Trehalose; alpha-D-Glucose 1,6-bisphosphate; Levanbiose; Cellodextrin; Maltodextrin; Sucrose 6'-phosphate; Maltose 6'-phosphate; (2,1-beta-D-Fructosyl)n; 6-Phospho-beta-D-glucosyl-(1,4)-D-glucose; 3-Ketosucrose; Levan; 1-alpha-D-[(1->4)-alpha-D-Glucosyl](n-1)-alpha-D-glucopyranoside; Sucrose 6-phosphate; alpha-Maltose 1-phosphate

Modules complete in this genome:
- Trehalose biosynthesis, D-glucose-1P => trehalose (M00565)
- Glycogen biosynthesis, glucose-1P => glycogen/starch (M00854)

Related pathways:
- Glycolysis / Gluconeogenesis; Amino sugar and nucleotide sugar metabolism
